# Maz
Organism: Mus musculus (translated from human by orthology)
Identifier: A0A0U1RNL9

Regulation collected from pathway and interaction resources:
1. Csnk2a1 (Casein kinase II subunit alpha) activates Maz [HPRD, HPRD-phos, PhosphoPoint, PhosphoSite, SIGNOR, iPTMnet; PMID 10448092]
2. Csnk2a2 (Casein kinase II subunit alpha') acts on Maz [PhosphoPoint, PhosphoSite; PMID 10448092]
3. Mapk3 (Mitogen-activated protein kinase 3) activates Maz [PhosphoSite, SIGNOR, iPTMnet, phosphoELM; PMID 11809795]
4. Myc (Myc proto-oncogene protein) activates Maz [SPIKE; PMID 17093053]
5. Signalling regulators without a cited paper, each acts on Maz: Akt1 [PhosphoSite, iPTMnet]; Prkaca [iPTMnet]
6. Binding partners, no direction known: Bptf [HINT, HPRD, Lit-BM-17, MPPI, SPIKE; PMID 10727212, 15379550]; Dcc [HINT, HPRD, Lit-BM-17, SPIKE; PMID 11527412, 12509857]